1,4-dihydroxy-2-naphthoate biosynthesis in Thermoleophilum album

Class: Quinol/quinone metabolism. Proteins placed by automatic annotation (unreviewed entries).

Sub-pathway: 1,4-dihydroxy-2-naphthoate from chorismate
Step 2 of 7: 2-succinyl-5-enolpyruvyl-6-hydroxy-3-cyclohexene-1-carboxylic-acid synthase (EC 2.2.1.9). Genes: menD (SAMN02745716_1776, A0A1H6FYN6)
  isochorismate + 2-oxoglutarate + H(+) = 5-enolpyruvoyl-6-hydroxy-2-succinyl-cyclohex-3-ene-1-carboxylate + CO2 [RHEA:25593]
Step 6 of 7: 1,4-dihydroxy-2-naphthoyl-CoA synthase (EC 4.1.3.36). Genes: menB (SAMN02745716_1773, A0A1H6FYM4)
  2-succinylbenzoyl-CoA + H(+) = 1,4-dihydroxy-2-naphthoyl-CoA + H2O [RHEA:26562]
